A KEGG organism pathway
Organism: Prescottella equi (Prokaryotes > Bacteria > Actinomycetota > Prescottella)
Genes are placed on KEGG's reference pathway by orthology. The organism may not use every step.

Reactions
L-Glutamate => gamma-L-Glutamyl-L-cysteine. ATP + L-Glutamate + L-Cysteine <=> ADP + Orthophosphate + gamma-L-Glutamyl-L-cysteine (R00894, EC 6.3.2.2). Catalysed by glutamate---cysteine ligase: REQ_12460; glutamate---cysteine ligase / carboxylate-amine ligase: REQ_04630, REQ_04660, REQ_26410, REQ_38820.
5-Oxoproline => L-Glutamate. ATP + 5-Oxoproline + 2 H2O <=> ADP + Orthophosphate + L-Glutamate (R00251, EC 3.5.2.9). Catalysed by 5-oxoprolinase (ATP-hydrolysing) subunit A: REQ_06380.
Glutathione => Glutathione disulfide. Hydrogen peroxide + 2 Glutathione <=> Glutathione disulfide + 2 H2O (R00274, EC 1.11.1.9). Catalysed by glutathione peroxidase: REQ_08210, REQ_30950.
Cys-Gly => Glycine + L-Cysteine. Cys-Gly + H2O <=> L-Cysteine + Glycine (R00899, EC 3.4.11.1, 3.4.11.2). Catalysed by leucyl aminopeptidase: REQ_28400; aminopeptidase N: REQ_30120, REQ_45930.
R-S-Cysteinylglycine => S-Substituted L-cysteine + Glycine. R-S-Cysteinylglycine + H2O <=> S-Substituted L-cysteine + Glycine (R04951, EC 3.4.11.1, 3.4.11.2). Catalysed by leucyl aminopeptidase: REQ_28400; aminopeptidase N: REQ_30120, REQ_45930.
NADP+ => NADPH. Isocitrate + NADP+ <=> 2-Oxoglutarate + CO2 + NADPH + H+ (R00267, EC 1.1.1.42). Catalysed by isocitrate dehydrogenase: REQ_34420.
NADP+ => NADPH. 6-Phospho-D-gluconate + NADP+ <=> D-Ribulose 5-phosphate + CO2 + NADPH + H+ (R01528, EC 1.1.1.44). Catalysed by 6-phosphogluconate dehydrogenase: REQ_00030, REQ_24220.
NADP+ => NADPH. beta-D-Glucose 6-phosphate + NADP+ <=> D-Glucono-1,5-lactone 6-phosphate + NADPH + H+ (R02736, EC 1.1.1.363, 1.1.1.49). Catalysed by glucose-6-phosphate 1-dehydrogenase: REQ_22140.
Putrescine => Spermidine. S-Adenosylmethioninamine + Putrescine <=> 5'-Methylthioadenosine + Spermidine (R01920, EC 2.5.1.16). Catalysed by spermidine synthase: speE (REQ_28840).
Cadaverine => Aminopropylcadaverine. S-Adenosylmethioninamine + Cadaverine <=> 5'-Methylthioadenosine + Aminopropylcadaverine (R08359, EC 2.5.1.16). Catalysed by spermidine synthase: speE.

This pathway is Glutathione metabolism - Prescottella equi.
KEGG pathway req00480
Class: Metabolism > Metabolism of other amino acids
